Organism: Glycomyces artemisiae. Proteins placed by automatic annotation (unreviewed entries).

Sub-pathway: iminoaspartate from L-aspartate (oxidase route)
Step 1 of 1: L-aspartate oxidase (EC 1.4.3.16). Genes: B0I28_102372 (A0A2T0US54)
  L-aspartate + O2 = iminosuccinate + H2O2 [RHEA:25876]

Sub-pathway: nicotinate D-ribonucleotide from nicotinate
Step 1 of 1: nicotinate phosphoribosyltransferase (EC 6.3.4.21). Genes: B0I28_11074 (A0A2T0UE69)
  5-phospho-alpha-D-ribose 1-diphosphate + nicotinate + ATP + H2O = nicotinate beta-D-ribonucleotide + ADP + phosphate + diphosphate [RHEA:36163]

Sub-pathway: quinolinate from iminoaspartate
Step 1 of 1: quinolinate synthase (EC 2.5.1.72). Genes: nadA (B0I28_10631, A0A2T0UI46)
  iminosuccinate + dihydroxyacetone phosphate = quinolinate + phosphate + 2 H2O + H(+) [RHEA:25888]

Sub-pathway: nicotinate D-ribonucleotide from quinolinate
Step 1 of 1: nicotinate-nucleotide diphosphorylase (carboxylating) (EC 2.4.2.19). Genes: B0I28_102373 (A0A2T0US52)
  nicotinate beta-D-ribonucleotide + CO2 + diphosphate = quinolinate + 5-phospho-alpha-D-ribose 1-diphosphate + 2 H(+) [RHEA:12733]

Sub-pathway: deamido-NAD(+) from nicotinate D-ribonucleotide
Step 1 of 1: nicotinate-nucleotide adenylyltransferase (EC 2.7.7.18). Genes: nadD (B0I28_106395, A0A2T0UJ50)
  nicotinate beta-D-ribonucleotide + ATP + H(+) = deamido-NAD(+) + diphosphate [RHEA:22860]

Sub-pathway: NAD(+) from deamido-NAD(+) (L-Gln route)
Step 1 of 1: NAD(+) synthase (glutamine-hydrolyzing) (EC 6.3.5.1). Genes: nadE (B0I28_1136, A0A2T0UAK3)
  deamido-NAD(+) + L-glutamine + ATP + H2O = L-glutamate + AMP + diphosphate + NAD(+) + H(+) [RHEA:24384]

Pathway: NAD(+) biosynthesis (cofactor biosynthesis) in Glycomyces artemisiae.
